One subsystem of 1241982.8 (emmamglass/ProbioticsAndWomensHealth), a genome-scale metabolic model of Chryseobacterium nakagawai: 9 reactions and 10 genes.
The model file names no subsystems; reactions are grouped by the subsystem or pathway that their identifiers have in BiGG, VMH, KEGG or MetaCyc, so a group may be only a fragment of its pathway.
Gene identifiers with a prefix, such as cnk:EG343_07700, appear to be sequence matches in KEGG and can belong to other species.

- 1-Aminocyclopropane-1-carboxylate + H2O <=> NH3 + 2-Oxobutyrate in the cytosol. 1-Aminocyclopropane-1-Carboxylate Deaminase (EC 3.5.99.7, 4.1.99.4-), encoded by cnk:EG343_07700.
- Propionate + ATP <=> Propionyl phosphate + ADP in the cytosol. ATP:propanoate phosphotransferase (EC 2.7.2.1, 2.7.2.15), encoded by achr:C2U31_11105.
- ATP + Propionate => Propionyladenylate + PPi in the cytosol. ATP:propanoate adenyltransferase (EC 6.2.1.1, 6.2.1.17), encoded by cnk:EG343_23785 or cnk:EG343_23780.
- CoA + Propionyladenylate <=> AMP + H+ + Propionyl-CoA in the cytosol. Propionyladenylate:Coa Propionyltransferase (EC 6.2.1.1, 6.2.1.17), encoded by cnk:EG343_23785 or cnk:EG343_23780.
- H2O + Oxaloacetate + Propionyl-CoA => 2-Methylcitrate + CoA + H+ in the cytosol. Propanoyl-Coa:Oxaloacetate C-Propanoyltransferase (EC 2.3.3.5, 4.1.3.31), encoded by cnk:EG343_05795.
- 2-Methylcitrate <=> H2O + cis-2-Methylaconitate in the cytosol. 2-Hydroxybutane-1,2,3-tricarboxylate hydro-lyase (EC 4.2.1.79), encoded by cnk:EG343_05800.
- cis-2-Methylaconitate + H2O <=> Methylisocitrate in the cytosol. 2-Methylisocitrate Dehydratase (EC 4.2.1.99), encoded by cnk:EG343_12655.
- Methylisocitrate <=> Pyruvate + Succinate in the cytosol. (2S,3R)-3-Hydroxybutane-1,2,3-tricarboxylate pyruvate-lyase (EC 4.1.3.30), encoded by cnk:EG343_05790 or smiz:4412673_02505.
- NADPH + H+ + 2-Oxopropanal <=> Acetol + NADP in the cytosol. R02528 (EC 1.1.1.-), encoded by cnk:EG343_23605.

Genes: cnk:EG343_12655, cnk:EG343_07700, achr:C2U31_11105, cnk:EG343_23785, cnk:EG343_23780, cnk:EG343_05795, cnk:EG343_05790, smiz:4412673_02505, cnk:EG343_05800, cnk:EG343_23605

Subsystem: Propanoate metabolism